Lysosome - Psilocybe cubensis (magic mushroom)
KEGG pathway pcub04142
Organism: Psilocybe cubensis (magic mushroom) (Eukaryotes > Fungi > Basidiomycetes > Agaricomycetes)
Derived from the reference map by orthology, which does not show that the pathway is active here.
Only part of this genome's gene assignments is listed here.
Class: Cellular Processes > Transport and catabolism

Lysosomes are membrane-delimited organelles in animal cells serving as the cell's main digestive compartment to which all sorts of macromolecules are delivered for degradation. They contain more than 40 hydrolases in an acidic environment (pH of about 5). After synthesis in the ER, lysosomal enzymes are decorated with mannose-6-phosphate residues, which are recognized by mannose-6-phosphate receptors in the trans-Golgi network. They are packaged into clathrin-coated vesicles and are transported to late endosomes. Substances for digestion are acquired by the lysosomes via a series of processes including endocytosis, phagocytosis, and autophagy.

Genes:
JR316_0002057: putative lipase C16A3.12c [K01052; EC 3.1.1.13]
JR316_0012333: putative lipase C16A3.12c [K01052; EC 3.1.1.13]
JR316_0002172: Palmitoyl-protein thioesterase 1 [K01074; EC 3.1.2.22]
JR316_0005165: Beta-mannosidase B [K01192; EC 3.2.1.25]
JR316_0004589: Tripeptidyl-peptidase sed3 [K01279; EC 3.4.14.9]
JR316_0005044: Tripeptidyl-peptidase sed3 [K01279; EC 3.4.14.9]
JR316_0006990: Aorsin [K01279; EC 3.4.14.9]
JR316_0006991: Aorsin [K01279; EC 3.4.14.9]
JR316_0008299: putative tripeptidyl-peptidase SED2 [K01279; EC 3.4.14.9]
JR316_0012090: Tripeptidyl-peptidase sed2 [K01279; EC 3.4.14.9]
JR316_0013375: Aorsin [K01279; EC 3.4.14.9]
JR316_0003329: V-type proton ATPase catalytic subunit A [K02145; EC 7.1.2.2]
JR316_0006897: Vacuolar ATP synthase subunit B [K02147]
JR316_0001224: V-type proton ATPase subunit C 1-B [K02148]
JR316_0011516: V-type proton ATPase subunit E [K02150]
JR316_0008019: Serine\/threonine-protein kinase tor2 [K07203; EC 2.7.11.1]
JR316_0000268: Target of rapamycin complex 1 subunit mip1 [K07204]
JR316_0000796: Ras- protein Rab-7 [K07897; EC 3.6.5.2]
JR316_0006977: Beta-hexosaminidase 2 [K12373; EC 3.2.1.52]
JR316_0006987: Beta-hexosaminidase 2 [K12373; EC 3.2.1.52]
JR316_0010713: AP-1 complex subunit beta-1 [K12392]
JR316_0001407: Carboxypeptidase Y [K13289; EC 3.4.16.5]
JR316_0001409: Carboxypeptidase Y-like protein A [K13289; EC 3.4.16.5]
JR316_0001463: Carboxypeptidase Y-like protein A [K13289; EC 3.4.16.5]
JR316_0003113: Carboxypeptidase Y-like protein A [K13289; EC 3.4.16.5]
JR316_0003350: Ras-related GTP-binding protein A [K16185]
JR316_0001313: Vacuolar protein sorting-associated protein 35 [K18468]
